Fatty acid biosynthesis in Stenotrophomonas pictorum JCM 9942

Class: Lipid metabolism. Proteins placed by automatic annotation (unreviewed entries).

Member: enoyl-[acyl-carrier-protein] reductase (NADH) (EC 1.3.1.9); trans-2-enoyl-CoA reductase (NAD(+)) (EC 1.3.1.44). Genes: fabV (ARC78_08815, A0A0R0AD03)
  a 2,3-saturated acyl-[ACP] + NAD(+) = a (2E)-enoyl-[ACP] + NADH + H(+) [RHEA:10240]
  a 2,3-saturated acyl-CoA + NAD(+) = a (2E)-enoyl-CoA + NADH + H(+) [RHEA:18177]
Member: beta-ketoacyl-[acyl-carrier-protein] synthase III (EC 2.3.1.180). Genes: fabH (ARC78_12440, A0A0R0AF15)
  malonyl-[ACP] + acetyl-CoA + H(+) = 3-oxobutanoyl-[ACP] + CO2 + CoA [RHEA:12080]
Member: 3-hydroxyacyl-[acyl-carrier-protein] dehydratase (EC 4.2.1.59); trans-2-decenoyl-[acyl-carrier-protein] isomerase (EC 5.3.3.14). Genes: fabA (ARC78_13095, A0A0R0A570)
  a (3R)-hydroxyacyl-[ACP] = a (2E)-enoyl-[ACP] + H2O [RHEA:13097]
  (3R)-hydroxydecanoyl-[ACP] = (2E)-decenoyl-[ACP] + H2O [RHEA:41860]
  (2E)-decenoyl-[ACP] = (3Z)-decenoyl-[ACP] [RHEA:23568]
Member: 3-oxoacyl-[acyl-carrier-protein] reductase (EC 1.1.1.100). Genes: fabG (ARC78_12455, A0A0R0A6R7)
  a (3R)-hydroxyacyl-[ACP] + NADP(+) = a 3-oxoacyl-[ACP] + NADPH + H(+) [RHEA:17397]
Member: beta-ketoacyl-[acyl-carrier-protein] synthase I (EC 2.3.1.41). Genes: ARC78_13090 (A0A0R0A4U0)
  a fatty acyl-[ACP] + malonyl-[ACP] + H(+) = a 3-oxoacyl-[ACP] + holo-[ACP] + CO2 [RHEA:22836]
  (3Z)-decenoyl-[ACP] + malonyl-[ACP] + H(+) = 3-oxo-(5Z)-dodecenoyl-[ACP] + holo-[ACP] + CO2 [RHEA:54940]
Member: beta-ketoacyl-[acyl-carrier-protein] synthase I (EC 2.3.1.41); beta-ketoacyl-[acyl-carrier-protein] synthase II (EC 2.3.1.179). Genes: ARC78_12465 (A0A0R0A6J5)
  a fatty acyl-[ACP] + malonyl-[ACP] + H(+) = a 3-oxoacyl-[ACP] + holo-[ACP] + CO2 [RHEA:22836]
  (9Z)-hexadecenoyl-[ACP] + malonyl-[ACP] + H(+) = 3-oxo-(11Z)-octadecenoyl-[ACP] + holo-[ACP] + CO2 [RHEA:55040]
Other members. Genes: acpP (ARC78_12460, A0A0R0AFK4), ARC78_05880 (A0A0R0AH45), ARC78_03245 (A0A0R0AJF5)
